MapMan bin: Vesicle trafficking > multi-pathway trafficking regulation > vesicle tethering > RAB-GTPase guanyl-nucleotide exchange
Species: Lotus japonicus
Database: MapMan bin assignment (MapMan store resource 543)
Identifier: 22.5.2.3
Parent bin: Vesicle trafficking > multi-pathway trafficking regulation > vesicle tethering
Child terms with annotated genes: Vesicle trafficking > multi-pathway trafficking regulation > vesicle tethering > RAB-GTPase guanyl-nucleotide exchange > RAB-H1 GTPase nucleotide exchange factor (LOT) (1)

Vesicle trafficking > multi-pathway trafficking regulation > vesicle tethering > RAB-GTPase guanyl-nucleotide exchange > RAB-H1 GTPase nucleotide exchange factor (LOT) (1):
- lotjagi3g1v0073200
